Glycolysis / Gluconeogenesis in Pedobacter agri PB92
Subsystem of EMBL GEMs Pedobacter agri PB92, a genome-scale metabolic model of Pedobacter agri PB92. It holds 20 reactions and 26 genes.
The model file names no subsystems; reactions are grouped by the subsystem or pathway that their identifiers have in BiGG, VMH, KEGG or MetaCyc, so a group may be only a fragment of its pathway.

- Ethanol + NADP+ <=> Acetaldehyde + H+ + NADPH in the cytosol. Alcohol dehydrogenase (ethanol, NADP) (EC 1.1.1.1, 1.1.1.184, 1.1.1.2), encoded by OQZ29_RS10560 [WP_010602755_1] or OQZ29_RS00080 [WP_010602979_1] or WP_029204484.1.
- D-Glycerate 2-phosphate <=> H2O + Phosphoenolpyruvate in the cytosol. Enolase (EC 4.2.1.11), encoded by WP_010599480.1.
- ADP + H+ + Phosphoenolpyruvate => ATP + Pyruvate in the cytosol. Pyruvate kinase (EC 2.7.1.40), encoded by fabF [WP_010599621_1].
- D-Glucose 1-phosphate + H2O => D-Glucose + Phosphate in the periplasm. Glucose-1-phosphatase (EC 3.1.3.10), encoded by OQZ29_RS00930 [WP_010602492_1].
- NAD+ + Dihydrolipolprotein => H+ + NADH + Lipoylprotein in the cytosol. Glycine-cleavage complex (EC 1.8.1.4), encoded by OQZ29_RS21365 [WP_010599666_1].
- ATP + D-Glucose => ADP + D-Glucose 6-phosphate + H+ in the cytosol. Hexokinase (D-glucose:ATP) (EC 2.7.1.2), encoded by OQZ29_RS11700 [WP_010600932_1] or OQZ29_RS03765 [WP_010601559_1] or OQZ29_RS03435 [WP_010601673_1].
- D-Glucose 6-phosphate <=> D-Fructose 6-phosphate in the cytosol. Glucose-6-phosphate isomerase (EC 5.3.1.9), encoded by pgi [WP_010599085_1].
- ATP + D-Fructose 6-phosphate => ADP + D-Fructose 1,6-bisphosphate + H+ in the cytosol. Phosphofructokinase (EC 2.7.1.11), encoded by pfkA [WP_010599988_1] or pfkA [WP_010600010_1].
- D-Fructose 1,6-bisphosphate <=> Dihydroxyacetone phosphate + Glyceraldehyde 3-phosphate in the cytosol. Fructose-bisphosphate aldolase (EC 4.1.2.13), encoded by fbaA [WP_010599157_1].
- Dihydroxyacetone phosphate <=> Glyceraldehyde 3-phosphate in the cytosol. Triose-phosphate isomerase (EC 5.3.1.1), encoded by OQZ29_RS02590 [WP_010600982_1] or tpiA [WP_010601829_1].
- Glyceraldehyde 3-phosphate + NAD+ + Phosphate <=> 3-Phospho-D-glyceroyl phosphate + H+ + NADH in the cytosol. Glyceraldehyde-3-phosphate dehydrogenase (EC 1.2.1.59), encoded by gap [WP_010599989_1] or WP_010600991.1.
- 3-Phospho-D-glyceroyl phosphate + H+ + NADPH => Glyceraldehyde 3-phosphate + NADP+ + Phosphate in the cytosol. Glyceraldehyde-3-phosphate dehydrogenase (NAD(P)+) (phosphorylating) (EC 1.2.1.59), encoded by WP_010600991.1.
- 3-Phospho-D-glycerate + ATP <=> 3-Phospho-D-glyceroyl phosphate + ADP in the cytosol. Phosphoglycerate kinase (EC 2.7.2.3), encoded by OQZ29_RS02590 [WP_010600982_1].
- GTP + Oxaloacetate => CO2 + GDP + Phosphoenolpyruvate in the cytosol. PEPCK re (EC 4.1.1.32), encoded by WP_051010221.1.
- D-Glycerate 2-phosphate <=> 3-Phospho-D-glycerate in the cytosol. Phosphoglycerate mutase (EC 5.4.2.12), encoded by OQZ29_RS07685 [WP_010600489_1] or OQZ29_RS01960 [WP_010603211_1] or gpmA [WP_029204371_1].
- Glycogen => Branching glycogen in the cytosol. 1,4-alpha-glucan branching enzyme (glycogen -> bglycogen) (EC 2.4.1.18), encoded by WP_010599992.1.
- Branching glycogen => Glycogen in the cytosol. Glycogen debranching enzyme (bglycogen -> glycogen) (EC 2.4.1.18), encoded by glgX [WP_010602548_1].
- Glycogen + Phosphate => D-Glucose 1-phosphate in the cytosol. Glycogen phosphorylase, encoded by WP_010599992.1.
- ATP + D-Glucose 1-phosphate + H+ => ADPglucose + Diphosphate in the cytosol. Glucose-1-phosphate adenylyltransferase (EC 2.7.7.27), encoded by OQZ29_RS00930 [WP_010602492_1].
- ADPglucose => ADP + Glycogen + H+ in the cytosol. Glycogen synthase (ADPGlc) (EC 2.4.1.21), encoded by bshA [WP_010601268_1] or OQZ29_RS00935 [WP_010602493_1] or OQZ29_RS20575 [WP_029204282_1].